Tetrahydrofolate interconversion in Stappia indica

Class: One-carbon metabolism. Proteins placed by automatic annotation (unreviewed entries).

Member: glycine hydroxymethyltransferase (EC 2.1.2.1); D-alanine 2-hydroxymethyltransferase (EC 2.1.2.7). Genes: glyA (SAMN05421512_104297, A0A285S9D2)
  (6R)-5,10-methylene-5,6,7,8-tetrahydrofolate + glycine + H2O = (6S)-5,6,7,8-tetrahydrofolate + L-serine [RHEA:15481]
  (6R)-5,10-methylene-5,6,7,8-tetrahydrofolate + D-alanine + H2O = 2-methylserine + (6S)-5,6,7,8-tetrahydrofolate [RHEA:10064]
Member: methylenetetrahydrofolate reductase (NADH) (EC 1.5.1.54); methylenetetrahydrofolate reductase [NAD(P)H] (EC 1.5.1.20). Genes: SAMN05421512_101255 (A0A285RAG6)
  (6S)-5-methyl-5,6,7,8-tetrahydrofolate + NAD(+) = (6R)-5,10-methylene-5,6,7,8-tetrahydrofolate + NADH + H(+) [RHEA:19821]
Member: formate--tetrahydrofolate ligase (EC 6.3.4.3). Genes: fhs (SAMN05421512_102221, A0A285RRW9)
  (6S)-5,6,7,8-tetrahydrofolate + formate + ATP = (6R)-10-formyltetrahydrofolate + ADP + phosphate [RHEA:20221]
Member: methenyltetrahydrofolate cyclohydrolase (EC 3.5.4.9); methylenetetrahydrofolate dehydrogenase (NADP(+)) (EC 1.5.1.5). Genes: folD (SAMN05421512_10344, A0A285RYG3)
  (6R)-5,10-methenyltetrahydrofolate + H2O = (6R)-10-formyltetrahydrofolate + H(+) [RHEA:23700]
  (6R)-5,10-methylene-5,6,7,8-tetrahydrofolate + NADP(+) = (6R)-5,10-methenyltetrahydrofolate + NADPH [RHEA:22812]
